A KEGG organism pathway
Organism: Dendroctonus ponderosae (mountain pine beetle) (Eukaryotes > Animals > Insects > Coleoptera)
The steps and any description are KEGG's general ones. This genome's genes are matched to them by orthology.

[Genes]
E(z) (109536169): histone-lysine N-methyltransferase E(z) isoform X1 [K11430; EC 2.1.1.356]
escl (109539193): polycomb protein EED [K11462]
Su(z)12 (109538831): polycomb protein SUZ12 [K11463]
Caf1-55 (109544584): chromatin assembly factor 1 p55 subunit isoform X1 [K10752]
Pcl (109539203): PHD finger protein 19 isoform X1 [K11485]
jing (109544394): uncharacterized protein LOC109544394 isoform X1 [K17452]
Jarid2 (109543282): uncharacterized protein LOC109543282 [K11478]
calypso (109546965): ubiquitin carboxyl-terminal hydrolase calypso isoform X1 [K08588; EC 3.4.19.12]
Asx (109538643): polycomb protein Asx isoform X1 [K11471]
109545225: UDP-N-acetylglucosamine--peptide N-acetylglucosaminyltransferase 110 kDa subunit [K09667; EC 2.4.1.255]
125503542: UDP-N-acetylglucosamine--peptide N-acetylglucosaminyltransferase 110 kDa subunit-like [K09667; EC 2.4.1.255]
125503583: UDP-N-acetylglucosamine--peptide N-acetylglucosaminyltransferase 110 kDa subunit-like [K09667; EC 2.4.1.255]
Hcf (109537945): host cell factor 1 [K14966]
Pho (109541293): transcriptional repressor protein YY1 isoform X1 [K09201]
109532970: uncharacterized protein LOC109532970 isoform X1 [K23219]
FoxK (109545319): forkhead box protein K1 isoform X1 [K09404]
109536863: E3 ubiquitin-protein ligase RING1 [K10695; EC 2.3.2.27]
109537785: polycomb group protein Psc [K11459]
109537790: flocculation protein FLO11 [K11459]
109537393: polyhomeotic-proximal chromatin protein isoform X1 [K11456]
109533748: polycomb protein Scm isoform X1 [K11461]
Sfmbt (109538314): polycomb protein Sfmbt isoform X1 [K26269]
109546866: aurora kinase [K11479; EC 2.7.11.1]
eff (109532839): ubiquitin-conjugating enzyme E2-17 kDa [K06689; EC 2.3.2.23]
[EC:2.3.2.23]
Usp16-45 (109541335): ubiquitin carboxyl-terminal hydrolase 45 isoform X1 [K11844; EC 3.4.19.12]
RYBP (109536342): YY1-associated factor 2 [K11468]
Kdm2 (109546828): jmjC domain-containing histone demethylation protein 1 isoform X1 [K10276; EC 1.14.11.27]
109545243: S-phase kinase-associated protein 1 [K03094]
125503547: S-phase kinase-associated protein 1 isoform X1 [K03094]
125503590: S-phase kinase-associated protein 1 isoform X1 [K03094]
Usp7 (109538246): ubiquitin carboxyl-terminal hydrolase 7 isoform X1 [K11838; EC 3.4.19.12]
109532801: polycomb group RING finger protein 3 [K11488]
109539727: casein kinase II subunit beta isoform X1 [K03115]
125504402: casein kinase II subunit beta isoform X1 [K03115]
wap (109535231): DDB1- and CUL4-associated factor 7 [K11805]
109543030: testis-expressed protein 10 homolog [K14827]
nej (109535502): CREB-binding protein isoform X1 [K04498; EC 2.3.1.48]
Dp (109546309): transcription factor Dp-1 isoform X1 [K04683]
109542684: protein max [K04453]
109542685: protein max isoform X1 [K04453]
l(3)mbt (109545065): lethal(3)malignant brain tumor-like protein 3 [K24387]
109533696: chromobox protein homolog 3 [K11586]
109546651: chromobox protein homolog 3 isoform X1 [K11586]
wds (109542708): protein will die slowly [K14963]
HDAC1 (109541726): histone deacetylase HDAC1 isoform X1 [K06067; EC 3.5.1.98]

The pathway described above: Polycomb repressive complex - Dendroctonus ponderosae (mountain pine beetle)
KEGG pathway dpa03083
Class: Genetic Information Processing > Chromosome
